XMP biosynthesis via de novo pathway in Pseudaquabacterium pictum

Class: Purine metabolism. Proteins placed by automatic annotation (unreviewed entries).

Sub-pathway: XMP from IMP
Step 1 of 1: IMP dehydrogenase (EC 1.1.1.205). Genes: guaB (AQPW35_27600, A0A480APZ0)
  IMP + NAD(+) + H2O = XMP + NADH + H(+) [RHEA:11708]
